Organism: Legionella drancourtii LLAP12. Proteins placed by automatic annotation (unreviewed entries).

Sub-pathway: FMN from riboflavin (ATP route)
Step 1 of 1: riboflavin kinase (EC 2.7.1.26); FAD synthase (EC 2.7.7.2). Genes: LDG_6523 (G9EMQ3)
  riboflavin + ATP = FMN + ADP + H(+) [RHEA:14357]
  FMN + ATP + H(+) = FAD + diphosphate [RHEA:17237]

Pathway: FMN biosynthesis (cofactor biosynthesis) in Legionella drancourtii LLAP12.
